Chlorella Ohadii GEM (fayazsoleymani/c_ohadii_GEM): fatty acid salvage
Organism: Chlorella ohadii
3 reactions and 8 genes.
The model file names no subsystems; reactions are grouped by the subsystem or pathway that their identifiers have in BiGG, VMH, KEGG or MetaCyc, so a group may be only a fragment of its pathway.

1. acetyl-CoA C-octanoyltransferase, EC 2.3.1.9, 2.3.1.16
   coenzyme A [cytoplasm] + 3-oxodecanoyl-CoA [cytoplasm] -> pmet_RXN-13617 [0]
   Genes: KAI7842236.1 or KAI7840879.1 or KAI7843663.1 or KAI7843662.1 or KAI7840880.1
   KEGG R03778

2. (S)-3-hydroxydecanoyl-CoA dehydrogenase, EC 1.1.1.35
   (S)-3-hydroxydecanoyl-CoA [cytoplasm] + NAD+ [cytoplasm] -> pmet_RXN-12490 [0]
   Genes: KAI7838795.1 or KAI7835999.1
   KEGG R04743

3. trans-Delta2-decenoyl-CoA hydratase, EC 4.2.1.74
   (2E)-dec-2-enoyl-CoA [cytoplasm] + H2O [cytoplasm] -> pmet_RXN-13616 [0]
   Genes: KAI7838795.1 or KAI7835999.1 or KAI7838571.1
   KEGG R04744

Genes: KAI7842236.1, KAI7840879.1, KAI7843663.1, KAI7843662.1, KAI7840880.1, KAI7838795.1, KAI7835999.1, KAI7838571.1